Organism: Syncephalastrum racemosum. Proteins placed by automatic annotation (unreviewed entries).

Sub-pathway: malonyl-CoA from acetyl-CoA
Step 1 of 1: biotin carboxylase (EC 6.3.4.14); acetyl-CoA carboxylase (EC 6.4.1.2). Genes: BCR43DRAFT_522481 (A0A1X2HQM9)
  N(6)-biotinyl-L-lysyl-[protein] + hydrogencarbonate + ATP = N(6)-carboxybiotinyl-L-lysyl-[protein] + ADP + phosphate + H(+) [RHEA:13501]
  hydrogencarbonate + acetyl-CoA + ATP = malonyl-CoA + ADP + phosphate + H(+) [RHEA:11308]

Pathway: malonyl-CoA biosynthesis (lipid metabolism) in Syncephalastrum racemosum.
